# RNA processing > pre-mRNA splicing > spliceosome-associated non-snRNP MOS4-associated complex (MAC) > recruitment to spliceosome

Organism: Erigeron canadensis
Source: MapMan bin assignment (PLAZA 5.0)

RNA processing > pre-mRNA splicing > spliceosome-associated non-snRNP MOS4-associated complex (MAC) > recruitment to spliceosome > arginine methyltransferase (PRMT5/CAU1) (1):
- ECA240G2540

Identifier: 16.2.5.3
Parent bin: RNA processing > pre-mRNA splicing > spliceosome-associated non-snRNP MOS4-associated complex (MAC)
Child terms with annotated genes: RNA processing > pre-mRNA splicing > spliceosome-associated non-snRNP MOS4-associated complex (MAC) > recruitment to spliceosome > arginine methyltransferase (PRMT5/CAU1) (1)
